Succinyl-CoA degradation in Halteria grandinella

Class: Ketone metabolism. Proteins placed by automatic annotation (unreviewed entries).

Sub-pathway: acetoacetyl-CoA from succinyl-CoA
Step 1 of 1: 3-oxoacid CoA-transferase (EC 2.8.3.5). Genes: FGO68_gene10004 (A0A8J8T552)
  a 3-oxo acid + succinyl-CoA = a 3-oxoacyl-CoA + succinate [RHEA:24564]
